MapMan bin: DNA damage response > homologous recombination repair (HR) > Smc5-Smc6 complex > NSE5-NSE6 subcomplex
Species: Schrenkiella parvula
Database: MapMan bin assignment (PLAZA 5.0)
Identifier: 14.3.6.3
Parent bin: DNA damage response > homologous recombination repair (HR) > Smc5-Smc6 complex
Child terms with annotated genes: DNA damage response > homologous recombination repair (HR) > Smc5-Smc6 complex > NSE5-NSE6 subcomplex > component NSE5 (1); DNA damage response > homologous recombination repair (HR) > Smc5-Smc6 complex > NSE5-NSE6 subcomplex > component NSE6/SNI1 (1)

DNA damage response > homologous recombination repair (HR) > Smc5-Smc6 complex > NSE5-NSE6 subcomplex > component NSE5 (1):
- Sp4g10940

DNA damage response > homologous recombination repair (HR) > Smc5-Smc6 complex > NSE5-NSE6 subcomplex > component NSE6/SNI1 (1):
- Sp7g15570
